Organism: Homo sapiens

Components:
HYCC2 (Hyccin 2, UniProt Q8IXS8)
GNPNAT1 (Glucosamine 6-phosphate N-acetyltransferase, UniProt Q96EK6)
CIMIP5 (Ciliary microtubule inner protein 5, UniProt Q96LR7)

hu.MAP: huMAP3_05498.1
Evidence: machine learning method evidence used in automatic assertion (ECO:0008004)

Complex: Predicted complex CIMIP5-GNPNAT1-HYCC2
Complex Portal accession: CPX-13328